Vps26c
Organism: Rattus norvegicus (translated from human by orthology)
Identifier: A0A8I6A9V7

Regulation collected from pathway and interaction resources:
- Binding partners, no direction known: Vps35l [HINT, IntAct; PMID 33961781, 35914814, 37172566, 38062209]